L-tryptophan biosynthesis in Atribacter laminatus

Class: Amino-acid biosynthesis. Proteins placed by automatic annotation (unreviewed entries).

Sub-pathway: L-tryptophan from chorismate
Step 2 of 5: anthranilate phosphoribosyltransferase (EC 2.4.2.18). Genes: trpD2 (RT761_00047, A0A7T1AJ41)
  N-(5-phospho-beta-D-ribosyl)anthranilate + diphosphate = 5-phospho-alpha-D-ribose 1-diphosphate + anthranilate [RHEA:11768]
Step 3 of 5: phosphoribosylanthranilate isomerase (EC 5.3.1.24). Genes: trpF (RT761_00045, A0A7T1AJ39)
  N-(5-phospho-beta-D-ribosyl)anthranilate = 1-(2-carboxyphenylamino)-1-deoxy-D-ribulose 5-phosphate [RHEA:21540]
Step 4 of 5: indole-3-glycerol-phosphate synthase (EC 4.1.1.48). Genes: trpC (RT761_00046, A0A7T1AJ45)
  1-(2-carboxyphenylamino)-1-deoxy-D-ribulose 5-phosphate + H(+) = (1S,2R)-1-C-(indol-3-yl)glycerol 3-phosphate + CO2 + H2O [RHEA:23476]
Step 5 of 5: tryptophan synthase (EC 4.2.1.20). Genes: trpB_1 (RT761_00052, A0A7T1AJ44), trpB_2 (RT761_01582, A0A7T1ALZ2), trpB_3 (RT761_01733, A0A7T1AM80), trpA (RT761_01734, A0A7T1F2X9)
  (1S,2R)-1-C-(indol-3-yl)glycerol 3-phosphate + L-serine = D-glyceraldehyde 3-phosphate + L-tryptophan + H2O [RHEA:10532]
